Acetoin degradation in Sanguibacter inulinus

Class: Ketone degradation. Proteins placed by automatic annotation (unreviewed entries).

Other members. Genes: HZZ10_15675 (A0A853EW43)
